Organism: Shewanella bicestrii. Proteins placed by automatic annotation (unreviewed entries).

Member: acyl phosphate:glycerol-3-phosphate acyltransferase (EC 2.3.1.275). Genes: plsY (CF168_05440, A0A220UJN9)
  an acyl phosphate + sn-glycerol 3-phosphate = a 1-acyl-sn-glycero-3-phosphate + phosphate [RHEA:34075]
Member: phosphate acyltransferase (EC 2.3.1.274). Genes: plsX (CF168_08090, A0A220ULQ6)
  a fatty acyl-[ACP] + phosphate = an acyl phosphate + holo-[ACP] [RHEA:42292]

Pathway: phospholipid metabolism (lipid metabolism) in Shewanella bicestrii.
